Siroheme biosynthesis in Thetidibacter halocola

Class: Porphyrin-containing compound metabolism. Proteins placed by automatic annotation (unreviewed entries).

Sub-pathway: sirohydrochlorin from precorrin-2
Step 1 of 1: precorrin-2 dehydrogenase (EC 1.3.1.76). Genes: cobA (KB874_09455, A0A8J7WFZ8)
  precorrin-2 + NAD(+) = sirohydrochlorin + NADH + 2 H(+) [RHEA:15613]

Not placed at a step:
Other members. Genes: cobA (KB874_07510, A0A8J8B9A2)
